CTP biosynthesis via de novo pathway in Penicillium expansum

Class: Pyrimidine metabolism. Proteins placed by automatic annotation (unreviewed entries).

Sub-pathway: CTP from UDP
Step 2 of 2: CTP synthase (glutamine hydrolyzing) (EC 6.3.4.2). Genes: PEX2_025490 (A0A0A2J364)
  UTP + L-glutamine + ATP + H2O = CTP + L-glutamate + ADP + phosphate + 2 H(+) [RHEA:26426]
